Pantothenate/CoA biosynthesis in Yinghuangia ASG 101

Genome GCF_021165735.1 (Actinomycetota); 9 of 13 orthologous groups present.

- PanB, Ketopantoate hydroxymethyltransferase (COG0413; EC 2.1.2.11): LO772_RS23975 (WP_231774094.1, 301 aa)
  (6R)-5,10-methylene-5,6,7,8-tetrahydrofolate + 3-methyl-2-oxobutanoate + H2O = 2-dehydropantoate + (6S)-5,6,7,8-tetrahydrofolate
- PanE, Ketopantoate reductase (COG1893; EC 1.1.1.169): LO772_RS04535 (WP_231777044.1, 326 aa)
  (R)-pantoate + NADP(+) = 2-dehydropantoate + NADPH + H(+)
- PanD, Aspartate 1-decarboxylase (COG0853; EC 4.1.1.11): LO772_RS29045 (WP_231774982.1, 140 aa)
  L-aspartate + H(+) = beta-alanine + CO2
- GadA, Aspartate 1-decarboxylase (COG0076; EC 4.1.1.11): LO772_RS28630 (WP_231774913.1, 462 aa)
  L-aspartate + H(+) = beta-alanine + CO2
- PanC, Pantothenate synthetase (pantoate--beta-alanine ligase, AMP-forming) (COG0414; EC 6.3.2.1): LO772_RS19735 (WP_231773347.1, 305 aa)
  (R)-pantoate + beta-alanine + ATP = (R)-pantothenate + AMP + diphosphate + H(+)
- CoaA, Pantothenate kinase (COG1072; EC 2.7.1.33): LO772_RS08515 (WP_231777776.1, 227 aa), LO772_RS13965 (WP_231778735.1, 325 aa)
  (R)-pantothenate + ATP = (R)-4'-phosphopantothenate + ADP + H(+)
- CoaBC, Phosphopantothenoylcysteine synthetase (COG0452; EC 4.1.1.36;EC 6.3.2.5): LO772_RS05385 (WP_231777206.1, 411 aa), LO772_RS12275 (WP_231778439.1, 178 aa), LO772_RS29385 (WP_231775046.1, 173 aa)
  N-[(R)-4-phosphopantothenoyl]-L-cysteine + H(+) = (R)-4'-phosphopantetheine + CO2; (R)-4'-phosphopantothenate + L-cysteine + CTP = N-[(R)-4-phosphopantothenoyl]-L-cysteine + CMP + diphosphate + H(+)
- CoaD, Phosphopantetheine adenylyltransferase (COG0669; EC 2.7.7.3): LO772_RS11380 (WP_231778287.1, 160 aa)
  (R)-4'-phosphopantetheine + ATP + H(+) = 3'-dephospho-CoA + diphosphate
- CoaE, Dephospho-CoA kinase (COG0237; EC 2.7.1.24): LO772_RS25030 (WP_231774283.1, 203 aa)
  3'-dephospho-CoA + ATP = ADP + CoA + H(+)
Not found in this genome: aPPS (COG1701), PanK (COG5146), PoK (COG1829), CAB4 (COG1019)
